Organism: Streptomyces olivochromogenes. Proteins placed by automatic annotation (unreviewed entries).

Member: D-alanine--D-alanine ligase (EC 6.3.2.4). Genes: ddl (SO3561_03130, A0A250VBQ8)
  2 D-alanine + ATP = D-alanyl-D-alanine + ADP + phosphate + H(+) [RHEA:11224]
Member: UDP-N-acetylmuramate dehydrogenase (EC 1.3.1.98). Genes: murB (SO3561_03884, A0A250VE71)
  UDP-N-acetyl-alpha-D-muramate + NADP(+) = UDP-N-acetyl-3-O-(1-carboxyvinyl)-alpha-D-glucosamine + NADPH + H(+) [RHEA:12248]
Member: UDP-N-acetylmuramoyl-L-alanine--D-glutamate ligase (EC 6.3.2.9). Genes: murD (SO3561_02224, A0A250V983)
  UDP-N-acetyl-alpha-D-muramoyl-L-alanine + D-glutamate + ATP = UDP-N-acetyl-alpha-D-muramoyl-L-alanyl-D-glutamate + ADP + phosphate + H(+) [RHEA:16429]
Member: UDP-N-acetylglucosamine 1-carboxyvinyltransferase (EC 2.5.1.7). Genes: murA (SO3561_07067, A0A250VN35)
  phosphoenolpyruvate + UDP-N-acetyl-alpha-D-glucosamine = UDP-N-acetyl-3-O-(1-carboxyvinyl)-alpha-D-glucosamine + phosphate [RHEA:18681]
Member: UDP-N-acetylmuramate--L-alanine ligase (EC 6.3.2.8). Genes: murC (SO3561_10563, A0A286PHF9)
  UDP-N-acetyl-alpha-D-muramate + L-alanine + ATP = UDP-N-acetyl-alpha-D-muramoyl-L-alanine + ADP + phosphate + H(+) [RHEA:23372]
Member: UDP-N-acetylmuramoyl-L-alanyl-D-glutamate--2,6-diaminopimelate ligase (EC 6.3.2.13). Genes: murE (SO3561_02227, A0A250V979)
  UDP-N-acetyl-alpha-D-muramoyl-L-alanyl-D-glutamate + meso-2,6-diaminopimelate + ATP = UDP-N-acetyl-alpha-D-muramoyl-L-alanyl-gamma-D-glutamyl-meso-2,6-diaminopimelate + ADP + phosphate + H(+) [RHEA:23676]
Member: UDP-N-acetylmuramoyl-tripeptide--D-alanyl-D-alanine ligase (EC 6.3.2.10). Genes: murF (SO3561_02226, A0A250V952)
  D-alanyl-D-alanine + UDP-N-acetyl-alpha-D-muramoyl-L-alanyl-gamma-D-glutamyl-meso-2,6-diaminopimelate + ATP = UDP-N-acetyl-alpha-D-muramoyl-L-alanyl-gamma-D-glutamyl-meso-2,6-diaminopimeloyl-D-alanyl-D-alanine + ADP + phosphate + H(+) [RHEA:28374]
Member: phospho-N-acetylmuramoyl-pentapeptide-transferase (EC 2.7.8.13). Genes: mraY (SO3561_02225, A0A250V9N5)
  UDP-N-acetyl-alpha-D-muramoyl-L-alanyl-gamma-D-glutamyl-meso-2,6-diaminopimeloyl-D-alanyl-D-alanine + di-trans,octa-cis-undecaprenyl phosphate = di-trans,octa-cis-undecaprenyl diphospho-N-acetyl-alpha-D-muramoyl-L-alanyl-D-glutamyl-meso-2,6-diaminopimeloyl-D-alanyl-D-alanine + UMP [RHEA:28386]
Member: undecaprenyldiphospho-muramoylpentapeptide beta-N-acetylglucosaminyltransferase (EC 2.4.1.227). Genes: murG (SO3561_02222, A0A250V943)
  di-trans,octa-cis-undecaprenyl diphospho-N-acetyl-alpha-D-muramoyl-L-alanyl-D-glutamyl-meso-2,6-diaminopimeloyl-D-alanyl-D-alanine + UDP-N-acetyl-alpha-D-glucosamine = di-trans,octa-cis-undecaprenyl diphospho-[N-acetyl-alpha-D-glucosaminyl-(1->4)]-N-acetyl-alpha-D-muramoyl-L-alanyl-D-glutamyl-meso-2,6-diaminopimeloyl-D-alanyl-D-alanine + UDP + H(+) [RHEA:31227]
Member: lipid II isoglutaminyl synthase (glutamine-hydrolyzing) (EC 6.3.5.13); glutaminase (EC 3.5.1.2). Genes: gatD (SO3561_06355, A0A250VL68)
  beta-D-GlcNAc-(1->4)-Mur2Ac(oyl-L-Ala-gamma-D-Glu-L-Lys-D-Ala-D-Ala)-di-trans,octa-cis-undecaprenyl diphosphate + L-glutamine + ATP + H2O = beta-D-GlcNAc-(1->4)-Mur2Ac(oyl-L-Ala-D-isoglutaminyl-L-Lys-D-Ala-D-Ala)-di-trans,octa-cis-undecaprenyl diphosphate + L-glutamate + ADP + phosphate + H(+) [RHEA:57928]
  L-glutamine + H2O = L-glutamate + NH4(+) [RHEA:15889]
Member: lipid II isoglutaminyl synthase (glutamine-hydrolyzing) (EC 6.3.5.13). Genes: murT (SO3561_06356, A0A250VKR4)
  beta-D-GlcNAc-(1->4)-Mur2Ac(oyl-L-Ala-gamma-D-Glu-L-Lys-D-Ala-D-Ala)-di-trans,octa-cis-undecaprenyl diphosphate + L-glutamine + ATP + H2O = beta-D-GlcNAc-(1->4)-Mur2Ac(oyl-L-Ala-D-isoglutaminyl-L-Lys-D-Ala-D-Ala)-di-trans,octa-cis-undecaprenyl diphosphate + L-glutamate + ADP + phosphate + H(+) [RHEA:57928]
  beta-D-GlcNAc-(1->4)-Mur2Ac(oyl-L-Ala-gamma-D-O-P-Glu-L-Lys-D-Ala-D-Ala)-di-trans,octa-cis-undecaprenyl diphosphate + NH4(+) = beta-D-GlcNAc-(1->4)-Mur2Ac(oyl-L-Ala-D-isoglutaminyl-L-Lys-D-Ala-D-Ala)-di-trans,octa-cis-undecaprenyl diphosphate + phosphate + H(+) [RHEA:57932]
  beta-D-GlcNAc-(1->4)-Mur2Ac(oyl-L-Ala-gamma-D-Glu-L-Lys-D-Ala-D-Ala)-di-trans,octa-cis-undecaprenyl diphosphate + ATP = beta-D-GlcNAc-(1->4)-Mur2Ac(oyl-L-Ala-gamma-D-O-P-Glu-L-Lys-D-Ala-D-Ala)-di-trans,octa-cis-undecaprenyl diphosphate + ADP [RHEA:59488]
Other members. Genes: SO3561_00234 (A0A250V3J7), SO3561_00390 (A0A250V3Y9), SO3561_01130 (A0A250V631), SO3561_02293 (A0A250V9L7), SO3561_02443 (A0A250VA19), SO3561_03324 (A0A250VC89), SO3561_03323 (A0A250VCP2), SO3561_03795 (A0A250VDN8), SO3561_05569 (A0A250VIY1), SO3561_07226 (A0A250VNC0), SO3561_07710 (A0A250VPI8), SO3561_07893 (A0A250VQF9), SO3561_07891 (A0A250VQH1), SO3561_09016 (A0A250VTL5)

Pathway: peptidoglycan biosynthesis (cell wall biogenesis) in Streptomyces olivochromogenes.
